Tetrahydrofolate interconversion in Pseudalgibacter alginicilyticus

Class: One-carbon metabolism. Proteins placed by automatic annotation (unreviewed entries).

Member: glycine hydroxymethyltransferase (EC 2.1.2.1). Genes: glyA (APS56_03700, A0A0P0D6H9)
  (6R)-5,10-methylene-5,6,7,8-tetrahydrofolate + glycine + H2O = (6S)-5,6,7,8-tetrahydrofolate + L-serine [RHEA:15481]
Member: methylenetetrahydrofolate reductase (NADH) (EC 1.5.1.54); methylenetetrahydrofolate reductase [NAD(P)H] (EC 1.5.1.20). Genes: APS56_07355 (A0A0P0D486)
  (6S)-5-methyl-5,6,7,8-tetrahydrofolate + NAD(+) = (6R)-5,10-methylene-5,6,7,8-tetrahydrofolate + NADH + H(+) [RHEA:19821]
Member: methenyltetrahydrofolate cyclohydrolase (EC 3.5.4.9); methylenetetrahydrofolate dehydrogenase (NADP(+)) (EC 1.5.1.5). Genes: folD (APS56_14170, A0A0P0D7V4)
  (6R)-5,10-methenyltetrahydrofolate + H2O = (6R)-10-formyltetrahydrofolate + H(+) [RHEA:23700]
  (6R)-5,10-methylene-5,6,7,8-tetrahydrofolate + NADP(+) = (6R)-5,10-methenyltetrahydrofolate + NADPH [RHEA:22812]
